# Mannose type O-glycan biosynthesis - Indicator indicator (greater honeyguide)
KEGG pathway iin00515
Organism: Indicator indicator (greater honeyguide) (Eukaryotes > Animals > Birds > other Telluraves)
The steps and any description are KEGG's general ones. This genome's genes are matched to them by orthology.
Only part of this genome's gene assignments is listed here.
Class: Metabolism > Glycan biosynthesis and metabolism

## O-glycan biosynthesis, mannose type (core M3) (module M00872, partly present)
1) Dolichyl phosphate D-mannose + [Protein]-L-serine => (Man)1 (Ser/Thr)1. Reaction R07620.
2) (Man)1 (Ser/Thr)1 => (GlcNAc)1 (Man)1 (Ser/Thr)1. UDP-N-acetyl-D-glucosamine + G13027 <=> UDP + G13087 (R11407, EC 2.4.1.312). Catalysed by protein O-mannose beta-1,4-N-acetylglucosaminyltransferase: POMGNT2 (128970077).
3) (GlcNAc)1 (Man)1 (Ser/Thr)1 => O-mannose core M3. G13087 + UDP-N-acetyl-D-galactosamine <=> O-mannose core M3 + UDP (R12292, EC 2.4.1.313). Catalysed by beta-1,3-N-acetylgalactosaminyltransferase 2: B3GALNT2 (128975486).
4) O-mannose core M3 => Phospho-core M3. O-mannose core M3 + ATP <=> Phospho-core M3 + ADP (R12293, EC 2.7.1.183). Catalysed by glycoprotein-mannosyl O6-kinase: POMK (128968644).
5) New starting compound: CTP + D-Ribitol 5-phosphate => CDP-ribitol. Reaction R02921.
6) CDP-ribitol + Phospho-core M3 => (GalNAc)1 (GlcNAc)1 (Man)1 (Rib-ol)1 (P)2 (Ser/Thr)1. Phospho-core M3 + CDP-ribitol <=> G13093 + CMP (R12294, EC 2.7.8.-). Catalysed by fukutin: FKTN (128979575).
7) (GalNAc)1 (GlcNAc)1 (Man)1 (Rib-ol)1 (P)2 (Ser/Thr)1 => (GalNAc)1 (GlcNAc)1 (Man)1 (Rib-ol)2 (P)3 (Ser/Thr)1. Reaction R12295.
8) (GalNAc)1 (GlcNAc)1 (Man)1 (Rib-ol)2 (P)3 (Ser/Thr)1 => (GalNAc)1 (GlcNAc)1 (Man)1 (Rib-ol)2 (Xyl)1 (P)3 (Ser/Thr)1. Reaction R12244.
9) (GalNAc)1 (GlcNAc)1 (Man)1 (Rib-ol)2 (Xyl)1 (P)3 (Ser/Thr)1 => (GalNAc)1 (GlcA)1 (GlcNAc)1 (Man)1 (Rib-ol)2 (Xyl)1 (P)3 (Ser/Thr)1. Reaction R12296.
10) (GalNAc)1 (GlcA)1 (GlcNAc)1 (Man)1 (Rib-ol)2 (Xyl)1 (P)3 (Ser/Thr)1 => (GalNAc)1 (GlcA)1 (GlcNAc)1 (Man)1 (Rib-ol)2 (Xyl)2 (P)3 (Ser/Thr)1. G13096 + UDP-D-xylose <=> G13097 + UDP (R12297, EC 2.4.2.-). Catalysed by glycosyltransferase-like protein LARGE: LARGE1 (128971171), LARGE2 (128981520).
11) (GalNAc)1 (GlcA)1 (GlcNAc)1 (Man)1 (Rib-ol)2 (Xyl)2 (P)3 (Ser/Thr)1 => (GalNAc)1 (GlcA)2 (GlcNAc)1 (Man)1 (Rib-ol)2 (Xyl)2 (P)3 (Ser/Thr)1. G13097 + UDP-D-glucuronate <=> G13098 + UDP (R12298, EC 2.4.1.-). Catalysed by glycosyltransferase-like protein LARGE: LARGE1, LARGE2.

## Further reactions
- (Man)1 (Ser/Thr)1 => (GlcNAc)1 (Man)1 (Ser/Thr)1. UDP-N-acetyl-D-glucosamine + G13027 <=> UDP + G13026 (R07619, EC 2.4.1.-). Catalysed by beta-1,2-N-acetylglucosaminyltransferase: POMGNT1 (128969245).
- (GlcNAc)1 (Man)1 (Ser/Thr)1 => (GlcNAc)2 (Man)1 (Ser/Thr)1. UDP-N-acetyl-D-glucosamine + G13026 <=> UDP + G13028 (R07621, EC 2.4.1.-). Catalysed by mannosyl alpha-1,6-glycoprotein beta-1,6-N-acetyl-glucosaminyltransferase, isozyme B: MGAT5B (128976534).

## Other genes on the map
- ST3GAL3 (128969735): N-acetyllactosaminide alpha-2,3-sialyltransferase (sialyltransferase 6) [K00781; EC 2.4.3.6]
- FUT9 (128976040): 4-galactosyl-N-acetylglucosaminide 3-alpha-L-fucosyltransferase [K03663; EC 2.4.1.152]
- B4GALT1 (128979471): beta-1,4-galactosyltransferase 1 [K07966; EC 2.4.1.22, 2.4.1.90, 2.4.1.38, 2.4.1.-]
- B4GALT2 (128969218): beta-1,4-galactosyltransferase 2 [K07967; EC 2.4.1.22, 2.4.1.90, 2.4.1.38, 2.4.1.-]
- B4GALT3 (128981732): beta-1,4-galactosyltransferase 3 [K07968; EC 2.4.1.90, 2.4.1.38, 2.4.1.-]
- B3GAT2 (128976870): galactosylgalactosylxylosylprotein 3-beta-glucuronosyltransferase 2 [K10157; EC 2.4.1.135]
